# ABC transporters - Agrobacterium cucumeris
KEGG pathway acuc02010
Organism: Agrobacterium cucumeris (Prokaryotes > Bacteria > Alphaproteobacteria > Agrobacterium)
The steps and any description are KEGG's general ones. This genome's genes are matched to them by orthology.
Class: Environmental Information Processing > Membrane transport

## Interactions and regulation (reference wiring, genes placed by orthology)
* Key: -> activation, -| inhibition, => induced expression, =| repressed expression, --- binding, -+- dissociation, ..> indirect effect, -/- lost interaction, ... state change.
* Sulfate/Thiosulfate is linked to the complex of KZ699_02725 [cysA]/KZ699_17625 [cysA] + cysW + cysT + cysP (relation type not given)
* Orthophosphate is linked to the complex of pstB + pstA + pstC + KZ699_00465 [pstS] (relation type not given)
* Nitrate/Nitrite/Cyanate is linked to the complex of KZ699_19700 [nrtC] + ntrB + KZ699_19710 [nrtA] (relation type not given)
* Orthophosphoric monoester is linked to the complex of phnC + phnE + phnD (relation type not given)
* Alkanesulfonate is linked to the complex of KZ699_21330 [ssuB] + KZ699_21335 [ssuC] + KZ699_15800 [ssuA]/KZ699_21340 [ssuA] (relation type not given)
* 4-Amino-5-hydroxymethyl-2-methylpyrimidine/N-Formyl-4-amino-5-aminomethyl-2-methylpyrimidine is linked to the complex of KZ699_15950 [thiX] + KZ699_15955 [thiY] (relation type not given)
* Octopine/Nopaline is linked to the complex of KZ699_16505 [occQ] + KZ699_16500 [occM] + KZ699_16510 [occT] (relation type not given)
* Spermidine/Putrescine is linked to the complex of KZ699_24510 [potA] + KZ699_24520 [potB] + KZ699_24515 [potC] + KZ699_24525 [potD] (relation type not given)
* Thiamine is linked to the complex of KZ699_12170 [thiQ] + thiP + thiB (relation type not given)
* Fe3+ is linked to the complex of KZ699_00400 [afuC] group (KZ699_00400 [afuC], KZ699_08535 [afuC], KZ699_11275 [afuC], KZ699_14515 [afuC], KZ699_14555 [afuC], KZ699_21630 [afuC], KZ699_23695 [afuC]) + KZ699_00410 [afuB] group (KZ699_00410 [afuB], KZ699_01590 [afuB], KZ699_08540 [afuB], KZ699_11270 [afuB], KZ699_14510 [afuB], KZ699_14560 [afuB], KZ699_21625 [afuB], KZ699_23690 [afuB]) + KZ699_00405 [afuA] group (KZ699_00405 [afuA], KZ699_08545 [afuA], KZ699_10760 [afuA], KZ699_11265 [afuA], KZ699_13740 [afuA], KZ699_14520 [afuA], KZ699_14565 [afuA], KZ699_14580 [afuA], KZ699_21635 [afuA], KZ699_21640 [afuA], KZ699_21645 [afuA], KZ699_23680 [afuA], KZ699_23685 [afuA]) (relation type not given)
* Molybdate is linked to the complex of modC + modB + modA (relation type not given)
* L-Amino acid is linked to the complex of KZ699_06350 [aapP]/KZ699_25110 [aapP] + KZ699_06345 [aapM] + KZ699_06340 [aapQ] + KZ699_06335 [aapJ] (relation type not given)
* Lipoprotein is linked to the complex of KZ699_05030 [lolD] + KZ699_05025 [lolC_E_F] (relation type not given)
* Putrescine is linked to the complex of KZ699_01585 [potI] + KZ699_01575 [potG] + KZ699_01570 [potF] + KZ699_01580 [potH] (relation type not given)
* Lipopolysaccharide is linked to the complex of lptB + lptG + lptF (relation type not given)
* Heme is linked to the complex of ccmA + ccmB + KZ699_12055 [ccmC] (relation type not given)
* Maltose/Maltodextrin is linked to ugpC group (ugpC, KZ699_14965 [malK], KZ699_15005 [malK], KZ699_15285 [malK], KZ699_16210 [malK], KZ699_22330 [malK], KZ699_00325 [msmX], KZ699_16250 [msmX], KZ699_19955 [msmX], KZ699_21700 [msmX]) (relation type not given)
* Betaine/Choline/L-Proline is linked to the complex of choV group (choV, KZ699_03075 [proV], KZ699_20160 [proV], KZ699_20555 [proV]) + choW group (choW, KZ699_03080 [proW], KZ699_20155 [proW], KZ699_20560 [proW]) + choX group (choX, KZ699_03085 [proX], KZ699_09865 [proX], KZ699_20150 [proX], KZ699_20565 [proX]) (relation type not given)
* Betaine/Choline/L-Proline is linked to the complex of KZ699_13715 [opuA] + KZ699_13710 [opuBD]/KZ699_13720 [opuBD] + KZ699_13725 [opuC] (relation type not given)
* Galactose oligosaccharide/Cyclomaltodextrin/Maltodextrin is linked to ugpC group (relation type not given)
* Hydroxyproline is linked to the complex of KZ699_23360 [lhpP] + KZ699_23365 [lhpM] + KZ699_23375 [lhpO] + KZ699_23370 [lhpN] (relation type not given)
* L-Valine/L-Leucine/L-Isoleucine is linked to the complex of KZ699_10545 [livF] group (KZ699_10545 [livF], KZ699_20950 [livF], KZ699_22580 [livF], KZ699_23200 [livF], KZ699_24330 [livF], KZ699_24585 [livF], KZ699_24615 [livF]) + KZ699_10550 [livG] group (KZ699_10550 [livG], KZ699_20945 [livG], KZ699_22585 [livG], KZ699_23195 [livG], KZ699_24325 [livG], KZ699_24620 [livG]) + livM group (livM, KZ699_20960 [livM], KZ699_22590 [livM], KZ699_23190 [livM]) + KZ699_04245 [livH] group (KZ699_04245 [livH], KZ699_10560 [livH], KZ699_20955 [livH], KZ699_22595 [livH], KZ699_23185 [livH], KZ699_24335 [livH], KZ699_24610 [livH]) + KZ699_07760 [livK] group (KZ699_07760 [livK], KZ699_09840 [livK], KZ699_10535 [livK], KZ699_20940 [livK], KZ699_22600 [livK], KZ699_23180 [livK], KZ699_24340 [livK], KZ699_24625 [livK]) (relation type not given)
* Melibiose/Raffinose/Isomaltotriose is linked to the complex of KZ699_00325 [msmX] group (ugpC, KZ699_00325 [msmX], KZ699_16250 [msmX], KZ699_19955 [msmX], KZ699_21700 [msmX]) + KZ699_22440 [msmG] + KZ699_22435 [msmF] + KZ699_22430 [msmE] (relation type not given)
* Lactose/L-Arabinose is linked to the complex of ugpC + KZ699_15180 [lacG] + KZ699_15185 [lacF] + KZ699_15190 [lacE] (relation type not given)
* Mannitol/D-Sorbitol is linked to the complex of ugpC group + KZ699_15280 [smoG]/KZ699_22325 [smoG] + KZ699_15275 [smoF]/KZ699_22320 [smoF] + KZ699_15260 [smoE]/KZ699_22315 [smoE] (relation type not given)
* D-Methionine is linked to the complex of KZ699_15405 [metN] + KZ699_15400 [metI] + KZ699_15395 [metQ] (relation type not given)
* Urea is linked to the complex of urtE + urtD + urtC/KZ699_24580 [urtC] + urtB/KZ699_24570 [urtB] + urtA/KZ699_24575 [urtA] (relation type not given)
* Sucrose/Maltose/alpha,alpha-Trehalose is linked to the complex of KZ699_01480 [aglE] + KZ699_00325 [msmX] group + KZ699_01490 [aglG] + KZ699_01485 [aglF] (relation type not given)
* Digalacturonate is linked to the complex of KZ699_22800 [aguG] + KZ699_22805 [aguF] + KZ699_22830 [aguE] (relation type not given)
* Aldotetraouronic acid is linked to the complex of KZ699_21490 [lplC] + KZ699_21495 [lplB] + KZ699_21485 [lplA] (relation type not given)
* Oligopeptide is linked to the complex of KZ699_20085 [oppF] + KZ699_20090 [oppC] + oppB + KZ699_20100 [oppA] (relation type not given)
* Dipeptide/Heme/5-Aminolevulinate is linked to the complex of KZ699_20910 [dppF] + KZ699_20905 [dppD] + KZ699_20900 [dppC] + KZ699_20895 [dppB] + KZ699_20890 [dppA] (relation type not given)
* alpha,alpha-Trehalose/Maltose is linked to the complex of KZ699_14965 [malK] group (ugpC, KZ699_14965 [malK], KZ699_15005 [malK], KZ699_15285 [malK], KZ699_16210 [malK], KZ699_22330 [malK]) + KZ699_15940 [thuG]/KZ699_16205 [thuG] + KZ699_15935 [thuF]/KZ699_16200 [thuF] + KZ699_15930 [thuE]/KZ699_16195 [thuE] (relation type not given)
* Cellobiose is linked to KZ699_00325 [msmX] group (relation type not given)
* alpha-1,5-L-Arabinobiose/alpha-1,5-L-Arabinotriose/alpha-1,5-L-Arabinotetraose is linked to KZ699_00325 [msmX] group (relation type not given)
* Chitobiose is linked to KZ699_00325 [msmX] group (relation type not given)
* Fe(III)dicitrate is linked to the complex of KZ699_19915 [fecB] + KZ699_19910 [fecC] + KZ699_19900 [fecE] + KZ699_19905 [fecD] (relation type not given)
* Phospholipid is linked to the complex of KZ699_06675 [mlaF] + KZ699_06680 [mlaE] + KZ699_06670 [mlaD] (relation type not given)
* Coelichelin/Fe-enterobactin is linked to the complex of KZ699_23155 [fagD] + KZ699_23160 [fepD] + KZ699_23170 [fepC] + KZ699_23165 [fepG] (relation type not given)
* Fe(III)hydroxamate is linked to the complex of KZ699_20455 [fhuD] + fhuB + KZ699_20465 [fhuC] (relation type not given)
* D-Glucose/D-Mannose is linked to the complex of KZ699_00325 [msmX] group + KZ699_16255 [gtsC] + KZ699_16260 [gtsB] + KZ699_16265 [gtsA]/KZ699_25340 [gtsA] (relation type not given)
* Adenosine/Inosine/Uridine is linked to the complex of KZ699_07370 [bmpA]/KZ699_13380 [bmpA] + KZ699_07375 [nupC]/KZ699_13395 [nupC] + KZ699_07385 [nupA]/KZ699_13385 [nupA] + KZ699_07380 [nupB]/KZ699_13390 [nupB] (relation type not given)
* Zinc cation is linked to the complex of znuC + znuB + znuA/KZ699_03880 [znuA] (relation type not given)
* Fe2+/Manganese is linked to the complex of KZ699_15695 [sitB] + KZ699_15705 [sitD] + KZ699_15700 [sitC] + KZ699_15690 [sitA] (relation type not given)
* D-Xylose is linked to the complex of KZ699_17935 [xylG] + KZ699_17940 [xylH] + xylF (relation type not given)
* AI-2/D-Ribose/D-Xylose is linked to the complex of KZ699_08050 [rbsA] group (KZ699_08050 [rbsA], KZ699_12695 [rbsA], KZ699_15455 [rbsA], KZ699_19460 [rbsA], KZ699_20500 [rbsA], KZ699_21560 [rbsA], KZ699_21835 [rbsA], KZ699_23555 [rbsA], KZ699_26020 [rbsA]) + KZ699_08060 [rbsC] group (KZ699_08060 [rbsC], KZ699_12690 [rbsC], KZ699_15450 [rbsC], KZ699_19455 [rbsC], KZ699_20490 [rbsC], KZ699_20495 [rbsC], KZ699_21565 [rbsC], KZ699_21840 [rbsC], KZ699_21845 [rbsC], KZ699_23560 [rbsC], KZ699_26025 [rbsC], KZ699_26030 [rbsC]) + KZ699_08055 [rbsB] group (KZ699_08055 [rbsB], KZ699_12685 [rbsB], KZ699_15445 [rbsB], KZ699_19465 [rbsB], KZ699_20505 [rbsB], KZ699_21555 [rbsB], KZ699_21830 [rbsB], KZ699_23550 [rbsB], KZ699_26015 [rbsB], KZ699_26200 [rbsB]) (relation type not given)
* D-Galactofuranose is linked to the complex of KZ699_15565 [ytfQ] + KZ699_15570 [ytfR] + yjfF/KZ699_15575 [ytfT] (relation type not given)
* Biotin is linked to the complex of KZ699_02255 [bioN] + KZ699_02260 [bioM] + KZ699_02250 [bioY] (relation type not given)
* D-Fructose is linked to the complex of KZ699_13085 [frcA] + KZ699_13080 [frcC] + KZ699_13075 [frcB] (relation type not given)
* D-Rhamnose is linked to the complex of KZ699_17570 [rhaT] + KZ699_17580 [rhaQ] + KZ699_17575 [rhaP] + rhaS (relation type not given)
* Biotin is linked to KZ699_02250 [bioY] (relation type not given)
* sn-Glycerol 3-phosphate is linked to the complex of KZ699_14260 [ugpC]/KZ699_14945 [ugpC]/KZ699_15620 [ugpC] + ugpE/KZ699_14940 [ugpE] + ugpA/KZ699_14250 [ugpA]/KZ699_14935 [ugpA] + ugpB/KZ699_14245 [ugpB]/KZ699_14930 [ugpB] (relation type not given)
* myo-Inositol is linked to the complex of KZ699_16355 [inositol transport system ATP-binding protein]/KZ699_18315 [inositol transport system ATP-binding protein] + KZ699_16350 [inositol transport system permease protein]/KZ699_18310 [inositol transport system permease protein] + KZ699_16360 [inositol transport system substrate-binding protein] group (KZ699_16360 [inositol transport system substrate-binding protein], KZ699_18320 [inositol transport system substrate-binding protein], KZ699_22750 [inositol transport system substrate-binding protein], KZ699_22755 [inositol transport system substrate-binding protein], KZ699_23110 [inositol transport system substrate-binding protein]) (relation type not given)
* Glycerol is linked to the complex of KZ699_19665 [glpS] + KZ699_19650 [glpQ] + KZ699_19655 [glpP] + KZ699_19640 [glpV] + KZ699_19660 [glpT] (relation type not given)

## Genes
* cysP (KZ699_17640): thiosulfate ABC transporter substrate-binding protein CysP [K02048]
* KZ699_02710: sulfate ABC transporter substrate-binding protein [K23163]
* cysT (KZ699_02715): sulfate ABC transporter permease subunit CysT [K02046]
* cysT (KZ699_17635): sulfate ABC transporter permease subunit CysT [K02046]
* cysW (KZ699_02720): sulfate ABC transporter permease subunit CysW [K02047]
* cysW (KZ699_17630): sulfate ABC transporter permease subunit CysW [K02047]
* KZ699_02725: sulfate/molybdate ABC transporter ATP-binding protein [K02045; EC 7.3.2.3]
* KZ699_17625: sulfate/molybdate ABC transporter ATP-binding protein [K02045; EC 7.3.2.3]
* KZ699_19710: ABC transporter substrate-binding protein [K15576]
* ntrB (KZ699_19705): nitrate ABC transporter permease [K15577]
* KZ699_19700: ABC transporter ATP-binding protein [K15578; EC 7.3.2.4]
* KZ699_15800: ABC transporter substrate-binding protein [K15553]
* KZ699_21340: aliphatic sulfonate ABC transporter substrate-binding protein [K15553]
* KZ699_21335: ABC transporter permease [K15554]
* KZ699_21330: ABC transporter ATP-binding protein [K15555; EC 7.6.2.14]
* KZ699_15955: ABC transporter substrate-binding protein [K15598]
* KZ699_15950: ABC transporter permease [K15599]
* modA (KZ699_11425): molybdate ABC transporter substrate-binding protein [K02020]
* modB (KZ699_11430): molybdate ABC transporter permease subunit [K02018]
* modC (KZ699_11435): molybdenum ABC transporter ATP-binding protein [K02017; EC 7.3.2.5]
* KZ699_00405: extracellular solute-binding protein [K02012]
* KZ699_08545: ABC transporter substrate-binding protein [K02012]
* KZ699_10760: ABC transporter substrate-binding protein [K02012]
* KZ699_11265: extracellular solute-binding protein [K02012]
* KZ699_13740: Fe(3+) ABC transporter substrate-binding protein [K02012]
* KZ699_14520: ABC transporter substrate-binding protein [K02012]
* KZ699_14565: ABC transporter substrate-binding protein [K02012]
* KZ699_14580: ABC transporter substrate-binding protein [K02012]
* KZ699_21635: ABC transporter substrate-binding protein [K02012]
* KZ699_21640: ABC transporter substrate-binding protein [K02012]
* KZ699_21645: ABC transporter substrate-binding protein [K02012]
* KZ699_23680: ABC transporter substrate-binding protein [K02012]
* KZ699_23685: ABC transporter substrate-binding protein [K02012]
* KZ699_00410: iron ABC transporter permease [K02011]
* KZ699_01590: iron ABC transporter permease [K02011]
* KZ699_08540: iron ABC transporter permease [K02011]
* KZ699_11270: iron ABC transporter permease [K02011]
* KZ699_14510: iron ABC transporter permease [K02011]
* KZ699_14560: iron ABC transporter permease [K02011]
* KZ699_21625: iron ABC transporter permease [K02011]
* KZ699_23690: iron ABC transporter permease [K02011]
* KZ699_00400: ABC transporter ATP-binding protein [K02010; EC 7.2.2.7]
* KZ699_08535: ABC transporter ATP-binding protein [K02010; EC 7.2.2.7]
* KZ699_11275: ABC transporter ATP-binding protein [K02010; EC 7.2.2.7]
* KZ699_14515: ABC transporter ATP-binding protein [K02010; EC 7.2.2.7]
* KZ699_14555: ABC transporter ATP-binding protein [K02010; EC 7.2.2.7]
* KZ699_21630: ABC transporter ATP-binding protein [K02010; EC 7.2.2.7]
* KZ699_23695: ABC transporter ATP-binding protein [K02010; EC 7.2.2.7]
* thiB (KZ699_12180): thiamine ABC transporter substrate binding subunit [K02064]
* thiP (KZ699_12175): thiamine/thiamine pyrophosphate ABC transporter permease ThiP [K02063]
* KZ699_12170: ATP-binding cassette domain-containing protein [K02062; EC 7.6.2.15]
* KZ699_24525: extracellular solute-binding protein [K11069]
* KZ699_24515: ABC transporter permease [K11070]
* KZ699_24520: ABC transporter permease [K11071]
* KZ699_24510: ABC transporter ATP-binding protein [K11072; EC 7.6.2.11]
* KZ699_01570: polyamine ABC transporter substrate-binding protein [K11073]
* KZ699_01585: ABC transporter permease subunit [K11074]
* KZ699_01580: ABC transporter permease subunit [K11075]
* KZ699_01575: ABC transporter ATP-binding protein [K11076; EC 7.6.2.16]
* KZ699_03085: ABC transporter substrate-binding protein [K02002]
* KZ699_09865: choline ABC transporter substrate-binding protein [K02002]
* KZ699_20150: ABC transporter substrate-binding protein [K02002]
* KZ699_20565: ABC transporter substrate-binding protein [K02002]
* choX (KZ699_23215): choline ABC transporter substrate-binding protein [K02002]
* KZ699_03080: proline/glycine betaine ABC transporter permease [K02001]
* choW (KZ699_09860): choline ABC transporter permease subunit [K02001]
* KZ699_20155: proline/glycine betaine ABC transporter permease [K02001]
* KZ699_20560: proline/glycine betaine ABC transporter permease [K02001]
* KZ699_03075: glycine betaine/L-proline ABC transporter ATP-binding protein [K02000; EC 7.6.2.9]
* choV (KZ699_09855): choline ABC transporter ATP-binding protein [K02000; EC 7.6.2.9]
* KZ699_20160: glycine betaine/L-proline ABC transporter ATP-binding protein [K02000; EC 7.6.2.9]
* KZ699_20555: glycine betaine/L-proline ABC transporter ATP-binding protein [K02000; EC 7.6.2.9]
* KZ699_13725: ABC transporter substrate-binding protein [K05845]
* KZ699_13710: ABC transporter permease [K05846]
* KZ699_13720: ABC transporter permease [K05846]
* KZ699_13715: ABC transporter ATP-binding protein [K05847; EC 7.6.2.9]
* ugpC (KZ699_11615): sn-glycerol-3-phosphate ABC transporter ATP-binding protein UgpC [K10111; EC 7.5.2.-]
* KZ699_14965: ABC transporter ATP-binding protein [K10111; EC 7.5.2.-]
* KZ699_15005: ABC transporter ATP-binding protein [K10111; EC 7.5.2.-]
* KZ699_15285: ABC transporter ATP-binding protein [K10111; EC 7.5.2.-]
* KZ699_16210: ABC transporter ATP-binding protein [K10111; EC 7.5.2.-]
* KZ699_22330: ABC transporter ATP-binding protein [K10111; EC 7.5.2.-]
* ugpC (KZ699_22810): sn-glycerol-3-phosphate ABC transporter ATP-binding protein UgpC [K10111; EC 7.5.2.-]
* KZ699_00325: ABC transporter ATP-binding protein [K10112; EC 7.5.2.-]
* ugpC (KZ699_10965): sn-glycerol-3-phosphate ABC transporter ATP-binding protein UgpC [K10112; EC 7.5.2.-]
* ugpC (KZ699_11310): sn-glycerol-3-phosphate ABC transporter ATP-binding protein UgpC [K10112; EC 7.5.2.-]
* ugpC (KZ699_14640): sn-glycerol-3-phosphate ABC transporter ATP-binding protein UgpC [K10112; EC 7.5.2.-]
* ugpC (KZ699_15290): sn-glycerol-3-phosphate ABC transporter ATP-binding protein UgpC [K10112; EC 7.5.2.-]
* ugpC (KZ699_15925): sn-glycerol-3-phosphate ABC transporter ATP-binding protein UgpC [K10112; EC 7.5.2.-]
* KZ699_16250: ABC transporter ATP-binding protein [K10112; EC 7.5.2.-]
* KZ699_19955: ABC transporter ATP-binding protein [K10112; EC 7.5.2.-]
* ugpC (KZ699_21500): sn-glycerol-3-phosphate ABC transporter ATP-binding protein UgpC [K10112; EC 7.5.2.-]
* KZ699_21700: ABC transporter ATP-binding protein [K10112; EC 7.5.2.-]
* ugpC (KZ699_22445): sn-glycerol-3-phosphate ABC transporter ATP-binding protein UgpC [K10112; EC 7.5.2.-]
* ugpC (KZ699_23230): sn-glycerol-3-phosphate ABC transporter ATP-binding protein UgpC [K10112; EC 7.5.2.-]
* ugpC (KZ699_24430): sn-glycerol-3-phosphate ABC transporter ATP-binding protein UgpC [K10112; EC 7.5.2.-]
* KZ699_22430: extracellular solute-binding protein [K10117]
* KZ699_22435: sugar ABC transporter permease [K10118]
* KZ699_22440: carbohydrate ABC transporter permease [K10119]
* KZ699_15190: sugar ABC transporter substrate-binding protein [K10188]
* KZ699_15185: sugar ABC transporter permease [K10189]
* KZ699_15180: carbohydrate ABC transporter permease [K10190]
* ugpC (KZ699_15175): sn-glycerol-3-phosphate ABC transporter ATP-binding protein UgpC [K10191]
* KZ699_15260: sugar ABC transporter substrate-binding protein [K10227]
* KZ699_22315: sugar ABC transporter substrate-binding protein [K10227]
* KZ699_15275: sugar ABC transporter permease [K10228]
* KZ699_22320: sugar ABC transporter permease [K10228]
* KZ699_15280: carbohydrate ABC transporter permease [K10229]
* KZ699_22325: carbohydrate ABC transporter permease [K10229]
* KZ699_01480: ABC transporter substrate-binding protein [K10232]
* KZ699_01485: sugar ABC transporter permease [K10233]
* KZ699_01490: carbohydrate ABC transporter permease [K10234]
* ugpC (KZ699_01500): sn-glycerol-3-phosphate ABC transporter ATP-binding protein UgpC [K10235]
* KZ699_22830: ABC transporter substrate-binding protein [K17241]
* KZ699_22805: sugar ABC transporter permease [K17242]
* KZ699_22800: carbohydrate ABC transporter permease [K17243]
* KZ699_21485: extracellular solute-binding protein [K17318]
* KZ699_21495: sugar ABC transporter permease [K17319]
* KZ699_21490: carbohydrate ABC transporter permease [K17320]
* KZ699_15930: ABC transporter substrate-binding protein [K10236]
* KZ699_16195: ABC transporter substrate-binding protein [K10236]
* KZ699_15935: sugar ABC transporter permease [K10237]
* KZ699_16200: sugar ABC transporter permease [K10237]
* KZ699_15940: carbohydrate ABC transporter permease [K10238]
* KZ699_16205: carbohydrate ABC transporter permease [K10238]
* KZ699_16680: substrate-binding domain-containing protein [K23545]
* KZ699_16690: ABC transporter permease [K23546]
* KZ699_16685: sugar ABC transporter ATP-binding protein [K23547]
* chvE (KZ699_10200): sugar ABC transporter substrate-binding protein ChvE [K10546]
* gguB (KZ699_10190): sugar ABC transporter permease GguB [K10547]
* gguA (KZ699_10195): sugar ABC transporter ATP-binding protein GguA [K10548; EC 7.5.2.-]
* KZ699_06670: MCE family protein [K02067]
* KZ699_06680: MlaE family lipid ABC transporter permease subunit [K02066]
* KZ699_06675: ABC transporter ATP-binding protein [K02065]
* KZ699_07370: BMP family ABC transporter substrate-binding protein [K07335]
* KZ699_13380: BMP family ABC transporter substrate-binding protein [K07335]
* KZ699_07380: ABC transporter permease [K23535]
* KZ699_13390: ABC transporter permease [K23535]
* KZ699_07375: ABC transporter permease [K23536]
* KZ699_13395: ABC transporter permease [K23536]
* KZ699_07385: ABC transporter ATP-binding protein [K23537]
* KZ699_13385: ABC transporter ATP-binding protein [K23537]
* KZ699_16265: ABC transporter substrate-binding protein [K17315]
* KZ699_25340: ABC transporter substrate-binding protein [K17315]
* KZ699_16260: sugar ABC transporter permease [K17316]
* KZ699_16255: carbohydrate ABC transporter permease [K17317]
* KZ699_08055: sugar ABC transporter substrate-binding protein [K10439]
* KZ699_12685: ABC transporter substrate-binding protein [K10439]
* KZ699_15445: substrate-binding domain-containing protein [K10439]
* KZ699_19465: substrate-binding domain-containing protein [K10439]
* KZ699_20505: ABC transporter substrate-binding protein [K10439]
* KZ699_21555: ABC transporter substrate-binding protein [K10439]
* KZ699_21830: substrate-binding domain-containing protein [K10439]
* KZ699_23550: substrate-binding domain-containing protein [K10439]
* KZ699_26015: ABC transporter substrate-binding protein [K10439]
* KZ699_26200: substrate-binding domain-containing protein [K10439]
* KZ699_08060: ABC transporter permease [K10440]
* KZ699_12690: ABC transporter permease [K10440]
* KZ699_15450: ABC transporter permease [K10440]
* KZ699_19455: ABC transporter permease [K10440]
* KZ699_20490: ABC transporter permease [K10440]
* KZ699_20495: ABC transporter permease [K10440]
* KZ699_21565: ribose ABC transporter permease [K10440]
* KZ699_21840: ABC transporter permease [K10440]
* KZ699_21845: ABC transporter permease [K10440]
* KZ699_23560: ABC transporter permease [K10440]
* KZ699_26025: ABC transporter permease [K10440]
* KZ699_26030: ABC transporter permease [K10440]
* KZ699_08050: sugar ABC transporter ATP-binding protein [K10441; EC 7.5.2.7]
* KZ699_12695: sugar ABC transporter ATP-binding protein [K10441; EC 7.5.2.7]
* KZ699_15455: sugar ABC transporter ATP-binding protein [K10441; EC 7.5.2.7]
* KZ699_19460: sugar ABC transporter ATP-binding protein [K10441; EC 7.5.2.7]
* KZ699_20500: sugar ABC transporter ATP-binding protein [K10441; EC 7.5.2.7]
* KZ699_21560: sugar ABC transporter ATP-binding protein [K10441; EC 7.5.2.7]
* KZ699_21835: sugar ABC transporter ATP-binding protein [K10441; EC 7.5.2.7]
* KZ699_23555: ATP-binding cassette domain-containing protein [K10441; EC 7.5.2.7]
* KZ699_26020: sugar ABC transporter ATP-binding protein [K10441; EC 7.5.2.7]
* KZ699_15565: ABC transporter substrate-binding protein [K23508]
* KZ699_15575: ABC transporter permease [K23509]
* yjfF (KZ699_15580): sugar ABC transporter permease YjfF [K23509]
* KZ699_15570: sugar ABC transporter ATP-binding protein [K10820; EC 7.5.2.9]
* xylF (KZ699_17945): D-xylose ABC transporter substrate-binding protein [K10543]
* KZ699_17940: sugar ABC transporter permease [K10544]
* KZ699_17935: ATP-binding cassette domain-containing protein [K10545; EC 7.5.2.10]
* KZ699_13075: sugar ABC transporter substrate-binding protein [K10552]
* KZ699_13080: ABC transporter permease [K10553]
* KZ699_13085: ATP-binding cassette domain-containing protein [K10554]
* rhaS (KZ699_17565): rhamnose ABC transporter substrate-binding protein [K10559]
* KZ699_17575: ABC transporter permease [K10560]
* KZ699_17580: ABC transporter permease [K10561]
* KZ699_17570: sugar ABC transporter ATP-binding protein [K10562; EC 7.5.2.-]
* KZ699_16360: sugar ABC transporter substrate-binding protein [K17213]
* KZ699_18320: substrate-binding domain-containing protein [K17213]
* KZ699_22750: sugar ABC transporter substrate-binding protein [K17213]
* KZ699_22755: substrate-binding domain-containing protein [K17213]
* KZ699_23110: substrate-binding domain-containing protein [K17213]
* KZ699_16350: ABC transporter permease [K17214]
* KZ699_18310: ABC transporter permease [K17214]
* KZ699_16355: sugar ABC transporter ATP-binding protein [K17215]
* KZ699_18315: sugar ABC transporter ATP-binding protein [K17215]
* KZ699_19640: ABC transporter substrate-binding protein [K17321]
* KZ699_19655: sugar ABC transporter permease [K17322]
* KZ699_19650: carbohydrate ABC transporter permease [K17323]
* KZ699_19665: ABC transporter ATP-binding protein [K17324]
* KZ699_19660: ABC transporter ATP-binding protein [K17325]
* KZ699_14245: extracellular solute-binding protein [K05813]
* KZ699_14930: extracellular solute-binding protein [K05813]
* ugpB (KZ699_15605): sn-glycerol-3-phosphate ABC transporter substrate-binding protein UgpB [K05813]
* KZ699_14250: ABC transporter permease subunit [K05814]
* KZ699_14935: sugar ABC transporter permease [K05814]
* ugpA (KZ699_15610): sn-glycerol-3-phosphate ABC transporter permease UgpA [K05814]
* ugpE (KZ699_14255): sn-glycerol-3-phosphate ABC transporter permease UgpE [K05815]
* KZ699_14940: ABC transporter permease subunit [K05815]
* ugpE (KZ699_15615): sn-glycerol-3-phosphate ABC transporter permease UgpE [K05815]
* KZ699_14260: sn-glycerol-3-phosphate import ATP-binding protein UgpC [K05816; EC 7.6.2.10]
* KZ699_14945: sn-glycerol-3-phosphate import ATP-binding protein UgpC [K05816; EC 7.6.2.10]
* KZ699_15620: sn-glycerol-3-phosphate import ATP-binding protein UgpC [K05816; EC 7.6.2.10]
* KZ699_00465: substrate-binding domain-containing protein [K02040]
* pstC (KZ699_00470): phosphate ABC transporter permease subunit PstC [K02037]
* pstA (KZ699_00475): phosphate ABC transporter permease PstA [K02038]
* pstB (KZ699_00480): phosphate ABC transporter ATP-binding protein PstB [K02036; EC 7.3.2.1]
* phnD (KZ699_13600): phosphonate ABC transporter substrate-binding protein [K02044]
* phnE (KZ699_13590): phosphonate ABC transporter, permease protein PhnE [K02042]
* phnE (KZ699_13595): phosphonate ABC transporter, permease protein PhnE [K02042]
* phnC (KZ699_13605): phosphonate ABC transporter ATP-binding protein [K02041; EC 7.3.2.2]
* KZ699_16510: transporter substrate-binding domain-containing protein [K10018]
* KZ699_16500: ABC transporter permease [K10019]
* KZ699_16505: ABC transporter permease subunit [K10020]
* KZ699_06335: amino acid ABC transporter substrate-binding protein [K09969]
* KZ699_06340: amino acid ABC transporter permease [K09970]
* KZ699_06345: amino acid ABC transporter permease [K09971]
* KZ699_06350: amino acid ABC transporter ATP-binding protein [K09972; EC 7.4.2.1]
* KZ699_25110: amino acid ABC transporter ATP-binding protein [K09972; EC 7.4.2.1]
* KZ699_23360: transporter substrate-binding domain-containing protein [K23061]
* KZ699_23365: amino acid ABC transporter permease [K23062]
* KZ699_23370: amino acid ABC transporter permease [K23063]
* KZ699_23375: amino acid ABC transporter ATP-binding protein [K23064; EC 7.4.2.1]
* KZ699_07760: ABC transporter substrate-binding protein [K01999]
* KZ699_09840: branched-chain amino acid ABC transporter substrate-binding protein [K01999]
* KZ699_10535: branched-chain amino acid ABC transporter substrate-binding protein [K01999]
* KZ699_20940: ABC transporter substrate-binding protein [K01999]
* KZ699_22600: ABC transporter substrate-binding protein [K01999]
* KZ699_23180: amino acid ABC transporter substrate-binding protein [K01999]
* KZ699_24340: ABC transporter substrate-binding protein [K01999]
* KZ699_24625: ABC transporter substrate-binding protein [K01999]
* KZ699_04245: branched-chain amino acid ABC transporter permease [K01997]
* KZ699_10560: branched-chain amino acid ABC transporter permease LivH [K01997]
* KZ699_20955: branched-chain amino acid ABC transporter permease [K01997]
* KZ699_22595: branched-chain amino acid ABC transporter permease [K01997]
* KZ699_23185: branched-chain amino acid ABC transporter permease [K01997]
* KZ699_24335: ABC transporter permease [K01997]
* KZ699_24610: branched-chain amino acid ABC transporter permease [K01997]
* livM (KZ699_10555): high-affinity branched-chain amino acid ABC transporter permease LivM [K01998]
* KZ699_20960: branched-chain amino acid ABC transporter permease [K01998]
* KZ699_22590: branched-chain amino acid ABC transporter permease [K01998]
* KZ699_23190: branched-chain amino acid ABC transporter permease [K01998]
* KZ699_10550: ABC transporter ATP-binding protein [K01995]
* KZ699_20945: ABC transporter ATP-binding protein [K01995]
* KZ699_22585: ABC transporter ATP-binding protein [K01995]
* KZ699_23195: ABC transporter ATP-binding protein [K01995]
* KZ699_24325: ABC transporter ATP-binding protein [K01995]
* KZ699_24620: ABC transporter ATP-binding protein [K01995]
* KZ699_10545: ABC transporter ATP-binding protein [K01996]
* KZ699_20950: ABC transporter ATP-binding protein [K01996]
* KZ699_22580: ABC transporter ATP-binding protein [K01996]
* KZ699_23200: ABC transporter ATP-binding protein [K01996]
* KZ699_24330: ABC transporter ATP-binding protein [K01996]
* KZ699_24585: ABC transporter ATP-binding protein [K01996]
* KZ699_24615: ABC transporter ATP-binding protein [K01996]
* KZ699_15395: MetQ/NlpA family ABC transporter substrate-binding protein [K02073]
* KZ699_15400: ABC transporter permease [K02072]
* KZ699_15405: methionine ABC transporter ATP-binding protein [K02071]
* urtA (KZ699_10495): urea ABC transporter substrate-binding protein [K11959]
* KZ699_24575: ABC transporter substrate-binding protein [K11959]
* urtB (KZ699_10490): urea ABC transporter permease subunit UrtB [K11960]
* KZ699_24570: branched-chain amino acid ABC transporter permease [K11960]
* urtC (KZ699_10485): urea ABC transporter permease subunit UrtC [K11961]
* KZ699_24580: ATP-binding cassette domain-containing protein [K11961]
* urtD (KZ699_10480): urea ABC transporter ATP-binding protein UrtD [K11962]
* urtE (KZ699_10470): urea ABC transporter ATP-binding subunit UrtE [K11963]
* KZ699_20100: peptide ABC transporter substrate-binding protein [K15580]
* oppB (KZ699_20095): oligopeptide ABC transporter permease OppB [K15581]
* KZ699_20090: ABC transporter permease subunit [K15582]
* KZ699_20085: ABC transporter ATP-binding protein [K10823]
* KZ699_20890: ABC transporter substrate-binding protein [K12368]
* KZ699_20895: ABC transporter permease subunit [K12369]
* KZ699_20900: ABC transporter permease subunit [K12370]
* KZ699_20905: ABC transporter ATP-binding protein [K12371]
* KZ699_20910: ATP-binding cassette domain-containing protein [K12372]
* KZ699_13670: extracellular solute-binding protein [K13893]
* KZ699_13675: microcin C ABC transporter permease YejB [K13894]
* KZ699_13680: ABC transporter permease [K13895]
* KZ699_13685: ABC transporter ATP-binding protein [K13896]
* KZ699_19915: ABC transporter substrate-binding protein [K23181]
* KZ699_19905: iron ABC transporter permease [K23182]
* KZ699_19910: iron ABC transporter permease [K23183]
* KZ699_19900: ABC transporter ATP-binding protein [K23184; EC 7.2.2.18]
* KZ699_23155: iron-siderophore ABC transporter substrate-binding protein [K25286]
* KZ699_23160: iron ABC transporter permease [K23186]
* KZ699_23165: iron ABC transporter permease [K23187]
* KZ699_23170: ABC transporter ATP-binding protein [K23188; EC 7.2.2.17, 7.2.2.-]
* KZ699_20455: iron-siderophore ABC transporter substrate-binding protein [K23227]
* fhuB (KZ699_20460): Fe(3+)-hydroxamate ABC transporter permease FhuB [K23228]
* KZ699_20465: ATP-binding cassette domain-containing protein [K10829; EC 7.2.2.16]
* KZ699_03880: metal-binding protein ZinT [K09815]
* znuA (KZ699_06100): zinc ABC transporter substrate-binding protein ZnuA [K09815]
* znuB (KZ699_06090): zinc ABC transporter permease subunit ZnuB [K09816]
* znuC (KZ699_06095): zinc ABC transporter ATP-binding protein ZnuC [K09817; EC 7.2.2.20]
* KZ699_15690: metal ABC transporter substrate-binding protein [K11604]
* KZ699_15700: metal ABC transporter permease [K11605]
* KZ699_15705: metal ABC transporter permease [K11606]
* KZ699_15695: manganese/iron ABC transporter ATP-binding protein [K11607]
* KZ699_02250: biotin transporter BioY [K03523]
* KZ699_02255: energy-coupling factor transporter transmembrane protein EcfT [K16783]
* KZ699_02260: energy-coupling factor ABC transporter ATP-binding protein [K16784; EC 7.6.2.-]
* KZ699_05025: lipoprotein-releasing ABC transporter permease subunit [K09808]
* KZ699_05030: ABC transporter ATP-binding protein [K09810; EC 7.6.2.-]
* ccmD (KZ699_12060): heme exporter protein CcmD [K02196]
* KZ699_12055: heme ABC transporter permease [K02195]
* ccmB (KZ699_12050): heme exporter protein CcmB [K02194]
* ccmA (KZ699_12045): heme ABC exporter ATP-binding protein CcmA [K02193; EC 7.6.2.5]
* lptF (KZ699_04165): LPS export ABC transporter permease LptF [K07091]
* lptG (KZ699_04160): LPS export ABC transporter permease LptG [K11720]
* lptB (KZ699_00050): LPS export ABC transporter ATP-binding protein [K06861; EC 7.5.2.5]
* KZ699_23910: ABC transporter permease [K19341]
* KZ699_23905: ABC transporter ATP-binding protein [K19340]
* KZ699_18100: ABC transporter permease [K09811]
* ftsE (KZ699_18095): cell division ATP-binding protein FtsE [K09812]
* KZ699_11215: ABC transporter ATP-binding protein/permease [K14698; EC 7.-.-.-]
* KZ699_11210: ABC transporter ATP-binding protein/permease [K14699; EC 7.-.-.-]
* KZ699_22935: ABC transporter ATP-binding protein/permease [K11085; EC 7.5.2.6]
* KZ699_22785: type I secretion system permease/ATPase [K11004]
* KZ699_03950: ABC transporter ATP-binding protein/permease [K24821]
* KZ699_09650: ABC transporter ATP-binding protein/permease [K18893]
* KZ699_09655: ABC transporter ATP-binding protein/permease [K18893]
* KZ699_15860: type I secretion system permease/ATPase [K12536]
* KZ699_16110: type I secretion system permease/ATPase [K12536]
* KZ699_16450: type I secretion system permease/ATPase [K12536]
* KZ699_22055: type I secretion system permease/ATPase [K12536]
* cydC (KZ699_20770): thiol reductant ABC exporter subunit CydC [K16012]
* cydD (KZ699_20765): thiol reductant ABC exporter subunit CydD [K16013]
* KZ699_16795: MacB family efflux pump subunit [K05685; EC 7.6.2.-]
* KZ699_19220: ABC transporter ATP-binding protein/permease [K02471]
* KZ699_21395: ABC transporter ATP-binding protein/permease [K02471]
